One subsystem of EMBL GEMs Acinetobacter bohemicus ANC 3994, a genome-scale metabolic model of Acinetobacter bohemicus ANC 3994: 7 reactions and 2 genes.
The model file names no subsystems; reactions are grouped by the subsystem or pathway that their identifiers have in BiGG, VMH, KEGG or MetaCyc, so a group may be only a fragment of its pathway.

reaction | equation | compartment | EC | gene rule | PMID
Aldehyde dehydrogenase  aminoacetaldehyde  NAD | H2O + NAD+ + Aminoacetaldehyde -> Glycine + H+ + NADH | cytosol | - | - | -
Aldehyde dehydrogenase  hexanal  NAD | H2O + NAD+ + Hexanal -> 2 H+ + Hexanoate (n-C6:0) + NADH | cytosol | 1.2.1.3, 1.2.1.36, 1.2.1.48 | - | -
Galactarate dehydratase | D Galactarate -> H2O + 5 Dehydro 4 deoxy D glucarate | cytosol | 4.2.1.42 | WP_004648398.1 | -
5 dehydro 4 deoxyglucarate aldolase | 5 Dehydro 4 deoxy D glucarate -> Pyruvate + 2 Hydroxy 3 oxopropanoate | cytosol | 4.1.2.20 | - | -
2 hydroxy 3 oxopropionate reductase  NAD | (R)-Glycerate + NAD+ <-> H+ + NADH + 2 Hydroxy 3 oxopropanoate | cytosol | 1.1.1, 1.1.1.60 | WP_081399752.1 | -
Gluconokinase | ATP + D Gluconate -> 6-Phospho-D-gluconate + ADP + H+ | cytosol | 2.7.1.12 | - | -
Inositol catabolic reactions  lumped | ATP + 2-Inosose -> ADP + Dihydroxyacetone phosphate + 2 H+ + Malonate semialdehyde | cytosol | - | - | -

Subsystem: Carbohydrates and related molecules